Exchange and demand reactions in unclassified Ruminococcaceae (metagenomic species pangenome msp_0444)
Subsystem of Gut microbiome atlas model msp_0444, a genome-scale metabolic model of unclassified Ruminococcaceae (metagenomic species pangenome msp_0444). It holds 136 reactions.

Boundary reactions, boundary, both ways: Cl-; Cu2+; Mg; Ca2+; H2O; H2; Fe2+; fe3; L-Alanine; L-Arginine; L-Asparagine; L-Aspartate; L-Cysteine; L-Glutamate; L-Glutamine; L-Histidine; L-Isoleucine; L-Leucine; L-Lysine; L-Methionine; L-Phenylalanine; L-Threonine; L-Tryptophan; L-Tyrosine; L-Valine; Glycine; L-Proline; Mn2+; Co2+; Folate; H+; Zn2+; L-Serine.
Boundary reactions, boundary, closed by default: Sulfate; O2; Amylotriose; BIOT; Cytidine; Cytosine; D-Alanine; Deoxyguanosine; Deoxyinosine; Deoxyuridine; D-Serine; GLUM; Glycerol; GSH; Guanine; Homocysteine; L-Inositol; Ornithine; PPi; XAN; (R)-3-Hydroxybutanoate; 5'-Deoxyadenosine; Calomide; Cbl; Citrate; Cys-Gly; Dulcose; Glycolaldehyde; Maltohexaose; Methanol; N-Acetyl-D-glucosamine; PM; Putrescine; Sorbitol; Spermidine; Taurine; Thiamin; TRHL; Oxidized glutathione; Adenine; Nicotinamide; D-Glutamate; N-Acetyl-D-mannosamine; Siroheme; Menaquinone 7; 2-Demethylmenaquinone 8; Menaquinone 8; Ubiquinone-8; ABEE; Neu5Ac; Nicotinamide ribonucleotide; 1,2-Diacyl-sn-glycerol dioctadecanoyl; L-Fucose; Arabinan; Amylose; Melitose; H2O2.
Boundary reactions, boundary, leaves the system: NH3; Biomass; D-Lactate; Ethanol; Formate; Propionate; CO2; Acetate; Succinate; (S,S)-2,3-Butanediol; BDOH; H2S; Acetaldehyde; Choline; Acetoacetate; Fumarate; indol; Isovaleric acid.
Boundary reactions, boundary, enters the system: Nitrite; Phosphate; D-Glucose; Adenosine; AMP; Deoxyadenosine; Deoxycytidine; D-Ribose; Heme; HYXN; Inosine; LACT; L-Arabinose; Maltose; Niacin; Pyridoxal; Riboflavin; Sucrose; Uracil; Uridine; D-Arabinose; PAN; D-Fructose; D-Mannose; beta D-Galactose; Starch; Melibiose; Sulfite.